A KEGG organism pathway
Organism: Thauera aromatica (Prokaryotes > Bacteria > Betaproteobacteria > Thauera)
Derived from the reference map by orthology, which does not show that the pathway is active here.
Only part of this genome's gene assignments is listed here.

Genes:
Tharo_0926: D-alanine--D-alanine ligase [K01921; EC 6.3.2.4]

This pathway is Vancomycin resistance - Thauera aromatica.
KEGG pathway tak01502
Class: Human Diseases > Drug resistance: antimicrobial
